Regulon: Aqcoe3G003900 targets (part 2 of 4)
Species: Aquilegia coerulea
Database: PlantRegMap
Method: promoter scan with the factor's binding motif, no further support

Genes with the motif in their promoter, continued:
Aqcoe6G227900, Aqcoe1G048100, Aqcoe2G321300, Aqcoe3G395100, Aqcoe1G115800, Aqcoe7G215800, Aqcoe4G176200, Aqcoe3G020900, Aqcoe5G056900, Aqcoe6G112700, Aqcoe5G338800, Aqcoe3G040300, Aqcoe7G119200, Aqcoe2G140500, Aqcoe3G356500, Aqcoe6G019400, Aqcoe1G083500, Aqcoe1G485500, Aqcoe6G244500, Aqcoe6G311300, Aqcoe7G436900, Aqcoe7G242600, Aqcoe6G171700, Aqcoe5G136800, Aqcoe5G147900,
Aqcoe2G059800, Aqcoe5G405600, Aqcoe3G012600, Aqcoe1G076900, Aqcoe4G312900, Aqcoe5G069100, Aqcoe1G089800, Aqcoe6G289700, Aqcoe4G298000, Aqcoe3G352300, Aqcoe7G082900, Aqcoe6G206100, Aqcoe6G136800, Aqcoe3G001100, Aqcoe0127s0001, Aqcoe1G049900, Aqcoe5G182400, Aqcoe5G353300, Aqcoe6G224400, Aqcoe2G191600, Aqcoe4G266200, Aqcoe3G024300, Aqcoe3G234200, Aqcoe2G156000, Aqcoe7G092800,
Aqcoe1G339200, Aqcoe3G039700, Aqcoe3G005900, Aqcoe3G208100, Aqcoe1G004300, Aqcoe4G107100, Aqcoe5G405000, Aqcoe5G274300, Aqcoe7G279000, Aqcoe1G191000, Aqcoe7G210300, Aqcoe1G297800, Aqcoe5G053900, Aqcoe3G045500, Aqcoe4G230600, Aqcoe1G093800, Aqcoe6G304200, Aqcoe5G006100, Aqcoe3G265000, Aqcoe5G357200, Aqcoe1G418000, Aqcoe2G058400, Aqcoe6G287400, Aqcoe5G159400, Aqcoe5G416200,
Aqcoe3G278600, Aqcoe3G234700, Aqcoe5G230900, Aqcoe1G460200, Aqcoe1G117000, Aqcoe1G343500, Aqcoe5G473100, Aqcoe4G026300, Aqcoe5G014400, Aqcoe1G342600, Aqcoe7G015600, Aqcoe3G357900, Aqcoe5G396100, Aqcoe1G095000, Aqcoe1G495900, Aqcoe7G287300, Aqcoe3G016600, Aqcoe5G104800, Aqcoe1G032700, Aqcoe7G074000, Aqcoe5G288800, Aqcoe3G343600, Aqcoe2G338000, Aqcoe2G389700, Aqcoe3G180100,
Aqcoe7G062900, Aqcoe2G293300, Aqcoe0189s0003, Aqcoe3G006400, Aqcoe3G396400, Aqcoe5G146000, Aqcoe1G317800, Aqcoe1G013600, Aqcoe1G404900, Aqcoe3G342100, Aqcoe3G009000, Aqcoe1G379600, Aqcoe1G480800, Aqcoe1G263800, Aqcoe1G477800, Aqcoe1G132700, Aqcoe4G279200, Aqcoe7G204300, Aqcoe5G298000, Aqcoe3G032800, Aqcoe4G193900, Aqcoe1G062700, Aqcoe6G070300, Aqcoe7G421900, Aqcoe2G226200,
Aqcoe7G097900, Aqcoe3G429700, Aqcoe5G269400, Aqcoe5G246200, Aqcoe3G104200, Aqcoe1G447100, Aqcoe5G315700, Aqcoe7G158600, Aqcoe1G133100, Aqcoe1G067100, Aqcoe6G151900, Aqcoe7G207500, Aqcoe4G058400, Aqcoe2G370100, Aqcoe0017s0013, Aqcoe7G180400, Aqcoe6G328700, Aqcoe1G472800, Aqcoe3G191900, Aqcoe4G153900, Aqcoe5G240700, Aqcoe7G366400, Aqcoe6G069400, Aqcoe3G413200, Aqcoe7G205100,
Aqcoe2G216400, Aqcoe3G134700, Aqcoe7G222200, Aqcoe7G116300, Aqcoe7G393200, Aqcoe1G375000, Aqcoe7G007000, Aqcoe5G346700, Aqcoe2G438700, Aqcoe5G359400, Aqcoe6G218800, Aqcoe6G178900, Aqcoe7G089800, Aqcoe4G207000, Aqcoe1G156400, Aqcoe2G166700, Aqcoe5G120700, Aqcoe1G306100, Aqcoe6G055500, Aqcoe6G092600, Aqcoe6G184800, Aqcoe2G413400, Aqcoe3G146100, Aqcoe4G242000, Aqcoe2G176000,
Aqcoe7G087900, Aqcoe1G119300, Aqcoe1G080900, Aqcoe5G286100, Aqcoe1G276100, Aqcoe3G065600, Aqcoe2G363400, Aqcoe6G241100, Aqcoe3G212000, Aqcoe3G116900, Aqcoe3G100300, Aqcoe1G376500, Aqcoe5G347700, Aqcoe6G079700, Aqcoe1G021600, Aqcoe2G001600, Aqcoe1G251800, Aqcoe3G362100, Aqcoe5G114100, Aqcoe3G076000, Aqcoe1G092500, Aqcoe4G272300, Aqcoe3G443000, Aqcoe6G212600, Aqcoe6G129400,
Aqcoe4G139900, Aqcoe5G037000, Aqcoe3G381800, Aqcoe3G234100, Aqcoe5G261200, Aqcoe5G068900, Aqcoe6G002300, Aqcoe1G013000, Aqcoe1G484100, Aqcoe3G335400, Aqcoe3G269200, Aqcoe5G394500, Aqcoe1G422000, Aqcoe1G049200, Aqcoe5G436800, Aqcoe5G471500, Aqcoe1G410300, Aqcoe6G173700, Aqcoe1G176500, Aqcoe3G129700, Aqcoe5G133300, Aqcoe7G054300, Aqcoe7G294200, Aqcoe1G058600, Aqcoe3G289300,
Aqcoe2G287800, Aqcoe5G178200, Aqcoe6G013000, Aqcoe3G140800, Aqcoe5G109600, Aqcoe5G210500, Aqcoe3G179600, Aqcoe3G085800, Aqcoe6G040300, Aqcoe1G302600, Aqcoe6G164000, Aqcoe7G374000, Aqcoe2G153500, Aqcoe3G384400, Aqcoe1G410500, Aqcoe1G217400, Aqcoe7G150700, Aqcoe2G368100, Aqcoe4G298600, Aqcoe7G010100, Aqcoe4G059500, Aqcoe7G283900, Aqcoe6G251600, Aqcoe6G049000, Aqcoe2G360900,
Aqcoe4G224800, Aqcoe4G074600, Aqcoe7G004000, Aqcoe5G038200, Aqcoe4G154000, Aqcoe3G233300, Aqcoe2G182300, Aqcoe5G124100, Aqcoe1G207900, Aqcoe3G364100, Aqcoe2G434500, Aqcoe3G306600, Aqcoe7G419200, Aqcoe1G187700, Aqcoe6G086000, Aqcoe1G393700, Aqcoe2G186800, Aqcoe4G260300, Aqcoe4G182300, Aqcoe2G228300, Aqcoe2G205800, Aqcoe3G430200, Aqcoe1G391900, Aqcoe5G091000, Aqcoe5G472100,
Aqcoe2G352500, Aqcoe6G173600, Aqcoe1G010100, Aqcoe7G416200, Aqcoe2G067900, Aqcoe5G263600, Aqcoe1G167700, Aqcoe4G089400, Aqcoe4G069500, Aqcoe1G116100, Aqcoe3G031200, Aqcoe6G121500, Aqcoe7G416800, Aqcoe5G237200, Aqcoe7G016200, Aqcoe1G354900, Aqcoe1G284900, Aqcoe5G177300, Aqcoe3G286500, Aqcoe6G108100, Aqcoe3G353500, Aqcoe7G179900, Aqcoe2G071300, Aqcoe5G420100, Aqcoe3G052700,
Aqcoe7G011100, Aqcoe2G305900, Aqcoe2G420800, Aqcoe4G169500, Aqcoe2G118500, Aqcoe2G259000, Aqcoe6G163700, Aqcoe5G473400, Aqcoe2G055100, Aqcoe1G341500, Aqcoe3G000300, Aqcoe3G191000, Aqcoe2G317400, Aqcoe3G329300, Aqcoe7G178300, Aqcoe7G371500, Aqcoe2G407500, Aqcoe5G370500, Aqcoe1G086300, Aqcoe5G164000, Aqcoe3G144300, Aqcoe2G166200, Aqcoe2G303500, Aqcoe6G016500, Aqcoe3G007300,
Aqcoe5G219900, Aqcoe6G326400, Aqcoe2G225800, Aqcoe7G404500, Aqcoe1G015500, Aqcoe5G346800, Aqcoe5G283900, Aqcoe1G456700, Aqcoe6G286100, Aqcoe2G231400, Aqcoe7G246000, Aqcoe1G274200, Aqcoe6G153000, Aqcoe5G189000, Aqcoe3G360000, Aqcoe5G298500, Aqcoe2G010100, Aqcoe2G183500, Aqcoe1G058500, Aqcoe2G300100, Aqcoe6G002800, Aqcoe3G219600, Aqcoe1G341700, Aqcoe1G144800, Aqcoe7G045600,
Aqcoe4G207200, Aqcoe5G415600, Aqcoe6G328200, Aqcoe1G272400, Aqcoe1G496000, Aqcoe1G419600, Aqcoe1G364600, Aqcoe7G305100, Aqcoe2G392600, Aqcoe1G218300, Aqcoe7G055100, Aqcoe5G023500, Aqcoe1G354100, Aqcoe2G018500, Aqcoe3G242200, Aqcoe5G235700, Aqcoe7G177600, Aqcoe3G180200, Aqcoe2G126100, Aqcoe6G001400, Aqcoe7G166200, Aqcoe2G350500, Aqcoe1G074300, Aqcoe6G086300, Aqcoe5G422500,
Aqcoe2G212600, Aqcoe7G028600, Aqcoe3G262600, Aqcoe5G444900, Aqcoe3G349000, Aqcoe2G419000, Aqcoe2G345200, Aqcoe5G385000, Aqcoe6G091900, Aqcoe5G414500, Aqcoe1G301000, Aqcoe2G038800, Aqcoe1G065400, Aqcoe7G286400, Aqcoe1G394100, Aqcoe3G146700, Aqcoe2G198100, Aqcoe6G134700, Aqcoe3G014800, Aqcoe5G327000, Aqcoe7G226700, Aqcoe3G279700, Aqcoe5G103900, Aqcoe1G075200, Aqcoe1G269800,
Aqcoe4G215100, Aqcoe5G465000, Aqcoe0131s0002, Aqcoe5G157500, Aqcoe3G401600, Aqcoe2G013700, Aqcoe6G297600, Aqcoe3G023300, Aqcoe7G247700, Aqcoe1G324700, Aqcoe6G274200, Aqcoe1G286300, Aqcoe6G162700, Aqcoe4G309300, Aqcoe5G041400, Aqcoe6G047400, Aqcoe5G031400, Aqcoe5G467000, Aqcoe2G320700, Aqcoe1G353700, Aqcoe1G206000, Aqcoe1G095600, Aqcoe7G432700, Aqcoe3G192300, Aqcoe2G000600,
Aqcoe2G267300, Aqcoe2G106900, Aqcoe3G409500, Aqcoe1G431700, Aqcoe1G498400, Aqcoe2G277100, Aqcoe1G184500, Aqcoe7G192700, Aqcoe1081s0001, Aqcoe7G352600, Aqcoe3G328400, Aqcoe1G031700, Aqcoe1G185200, Aqcoe5G208700, Aqcoe4G123900, Aqcoe6G159200, Aqcoe4G016700, Aqcoe5G396800, Aqcoe4G250400, Aqcoe1G118000, Aqcoe1G131900, Aqcoe6G085100, Aqcoe6G081000, Aqcoe5G370600, Aqcoe4G274900,
Aqcoe2G426800, Aqcoe2G370200, Aqcoe3G345100, Aqcoe7G247300, Aqcoe3G312200, Aqcoe6G038400, Aqcoe2G048800, Aqcoe2G357200, Aqcoe3G273600, Aqcoe1G184400, Aqcoe3G235500, Aqcoe2G354800, Aqcoe4G013000, Aqcoe7G425600, Aqcoe7G285600, Aqcoe6G298700, Aqcoe1G100800, Aqcoe2G310400, Aqcoe5G324400, Aqcoe3G441800, Aqcoe4G268200, Aqcoe5G288900, Aqcoe5G011800, Aqcoe1G163300, Aqcoe7G266800,
Aqcoe5G234400, Aqcoe3G085300, Aqcoe3G038500, Aqcoe6G029700, Aqcoe3G031800, Aqcoe2G291200, Aqcoe5G456700, Aqcoe1G187800, Aqcoe5G476100, Aqcoe4G072500, Aqcoe7G193100, Aqcoe7G122200, Aqcoe6G086200, Aqcoe5G166600, Aqcoe5G045600, Aqcoe2G282900, Aqcoe7G146600, Aqcoe6G209900, Aqcoe2G369900, Aqcoe5G078400, Aqcoe7G001900, Aqcoe2G104800, Aqcoe2G344300, Aqcoe5G241900, Aqcoe6G011500,
Aqcoe3G330500, Aqcoe1G159500, Aqcoe5G437900, Aqcoe1G465900, Aqcoe1G197700, Aqcoe3G019400, Aqcoe2G053900, Aqcoe7G091500, Aqcoe7G065300, Aqcoe2G419400, Aqcoe7G307100, Aqcoe3G384600, Aqcoe5G048800, Aqcoe6G234600, Aqcoe5G108100, Aqcoe6G031900, Aqcoe3G203100, Aqcoe2G005400, Aqcoe3G007600, Aqcoe3G101500, Aqcoe6G193800, Aqcoe2G049600, Aqcoe2G279500, Aqcoe6G063900, Aqcoe7G017000,
Aqcoe3G383500, Aqcoe5G454700, Aqcoe1G085700, Aqcoe4G190300, Aqcoe1G064800, Aqcoe1G360900, Aqcoe5G457200, Aqcoe3G388200, Aqcoe7G191000, Aqcoe3G250500, Aqcoe2G059900, Aqcoe2G085200, Aqcoe6G055100, Aqcoe4G261600, Aqcoe7G150100, Aqcoe1G093300, Aqcoe4G205600, Aqcoe6G164100, Aqcoe5G008100, Aqcoe7G409700, Aqcoe5G464500, Aqcoe3G408600, Aqcoe7G012200, Aqcoe2G193000, Aqcoe5G093100,
Aqcoe7G398000, Aqcoe1G369200, Aqcoe1G428600, Aqcoe3G435500, Aqcoe5G255200, Aqcoe2G054100, Aqcoe3G342400, Aqcoe1G491000, Aqcoe1G227400, Aqcoe7G398200, Aqcoe1G197400, Aqcoe1G169000, Aqcoe3G393300, Aqcoe1G219700, Aqcoe7G032000, Aqcoe5G340500, Aqcoe7G339400, Aqcoe5G458100, Aqcoe5G231700, Aqcoe2G285000, Aqcoe2G403700, Aqcoe1G115600, Aqcoe6G192300, Aqcoe6G035900, Aqcoe7G155900,
Aqcoe5G464000, Aqcoe5G176700, Aqcoe7G349400, Aqcoe5G428900, Aqcoe3G028100, Aqcoe3G111200, Aqcoe1G213700, Aqcoe5G264000, Aqcoe1G257200, Aqcoe6G083200, Aqcoe7G259100, Aqcoe1G216000, Aqcoe7G281600, Aqcoe3G332700, Aqcoe3G299600, Aqcoe7G239100, Aqcoe7G305800, Aqcoe5G324200, Aqcoe7G442900, Aqcoe5G366200, Aqcoe2G310200, Aqcoe5G076600, Aqcoe1G302200, Aqcoe7G076800, Aqcoe1G406800,
Aqcoe7G335700, Aqcoe7G180500, Aqcoe6G032300, Aqcoe7G036500, Aqcoe2G143800, Aqcoe6G051100, Aqcoe3G042500, Aqcoe5G129300, Aqcoe5G247300, Aqcoe5G196900, Aqcoe1G327100, Aqcoe1G184900, Aqcoe1G425700, Aqcoe6G289800, Aqcoe2G206300, Aqcoe6G024400, Aqcoe7G110300, Aqcoe3G336800, Aqcoe3G226200, Aqcoe7G290400, Aqcoe3G189000, Aqcoe7G372600, Aqcoe6G188800, Aqcoe1G018300, Aqcoe2G396600,
Aqcoe2G143400, Aqcoe1G105600, Aqcoe0015s0011, Aqcoe6G071900, Aqcoe5G027400, Aqcoe1G073000, Aqcoe2G176300, Aqcoe1G103800, Aqcoe7G079300, Aqcoe2G390400, Aqcoe5G259700, Aqcoe3G070500, Aqcoe4G229400, Aqcoe7G422900, Aqcoe5G245100, Aqcoe1G126700, Aqcoe6G025600, Aqcoe6G275800, Aqcoe2G340600, Aqcoe7G271800, Aqcoe1G302500, Aqcoe1G488100, Aqcoe3G210800, Aqcoe1G479600, Aqcoe5G225400,
Aqcoe6G008800, Aqcoe7G312200, Aqcoe6G100100, Aqcoe2G217200, Aqcoe6G180300, Aqcoe3G365000, Aqcoe1G047200, Aqcoe6G048900, Aqcoe7G316200, Aqcoe7G438900, Aqcoe3G075100, Aqcoe5G022200, Aqcoe2G073000, Aqcoe7G237600, Aqcoe5G477900, Aqcoe7G272300, Aqcoe1G104100, Aqcoe2G038900, Aqcoe7G333300, Aqcoe2G333500, Aqcoe7G152600, Aqcoe6G221800, Aqcoe6G016400, Aqcoe7G305700, Aqcoe3G166300,
Aqcoe1G072700, Aqcoe7G154700, Aqcoe1G468700, Aqcoe6G000400, Aqcoe3G036900, Aqcoe2G394600, Aqcoe3G148400, Aqcoe7G050000, Aqcoe7G364400, Aqcoe1G104900, Aqcoe5G061200, Aqcoe2G363800, Aqcoe7G174500, Aqcoe3G328500, Aqcoe1G244400, Aqcoe1G465700, Aqcoe2G308900, Aqcoe3G413300, Aqcoe3G141700, Aqcoe5G366300, Aqcoe6G252700, Aqcoe5G164600, Aqcoe1G454700, Aqcoe1G240400, Aqcoe2G365100,
Aqcoe5G064200, Aqcoe2G315500, Aqcoe5G060800, Aqcoe0779s0001, Aqcoe3G298200, Aqcoe6G017900, Aqcoe1G208900, Aqcoe6G100300, Aqcoe7G094900, Aqcoe5G009600, Aqcoe1G271300, Aqcoe3G089800, Aqcoe3G415000, Aqcoe2G079600, Aqcoe5G097500, Aqcoe5G058200, Aqcoe0035s0003, Aqcoe7G107100, Aqcoe4G036700, Aqcoe1G304600, Aqcoe3G000900, Aqcoe6G061600, Aqcoe5G017300, Aqcoe3G049600, Aqcoe5G372200,
Aqcoe5G024500, Aqcoe1G128300, Aqcoe5G065900, Aqcoe5G443200, Aqcoe7G406900, Aqcoe6G160500, Aqcoe1G114600, Aqcoe6G140600, Aqcoe3G169000, Aqcoe2G117700, Aqcoe2G182700, Aqcoe1G129400, Aqcoe3G247100, Aqcoe4G079300, Aqcoe5G348100, Aqcoe3G276400, Aqcoe3G342300, Aqcoe3G369600, Aqcoe3G026300, Aqcoe3G250100, Aqcoe3G249300, Aqcoe4G029200, Aqcoe5G218600, Aqcoe1G042300, Aqcoe3G249500,
Aqcoe7G035800, Aqcoe1G400600, Aqcoe3G259000, Aqcoe3G329500, Aqcoe7G220600, Aqcoe3G330100, Aqcoe6G172300, Aqcoe3G306300, Aqcoe6G006500, Aqcoe6G229800, Aqcoe7G022700, Aqcoe3G344400, Aqcoe5G428600, Aqcoe5G271800, Aqcoe3G303600, Aqcoe0112s0002, Aqcoe3G320600, Aqcoe2G144400, Aqcoe2G182400, Aqcoe3G344100, Aqcoe1G025200, Aqcoe2G308300, Aqcoe6G238400, Aqcoe6G266200, Aqcoe1G345300,
Aqcoe2G026900, Aqcoe3G174200, Aqcoe4G024100, Aqcoe4G160100, Aqcoe5G414600, Aqcoe5G112500, Aqcoe7G209600, Aqcoe6G000300, Aqcoe2G066000, Aqcoe1G019800, Aqcoe5G009100, Aqcoe5G427700, Aqcoe2G057800, Aqcoe7G428600, Aqcoe1G288300, Aqcoe6G302200, Aqcoe6G139800, Aqcoe2G054500, Aqcoe7G314300, Aqcoe5G116700, Aqcoe6G021200, Aqcoe7G338800, Aqcoe7G089200, Aqcoe7G106200, Aqcoe6G178300,
Aqcoe2G374800, Aqcoe4G035600, Aqcoe6G007300, Aqcoe2G048900, Aqcoe5G119900, Aqcoe3G422900, Aqcoe1G060000, Aqcoe1G358600, Aqcoe1G400000, Aqcoe2G009000, Aqcoe6G174600, Aqcoe1G066200, Aqcoe1G009600, Aqcoe5G207300, Aqcoe1G008300, Aqcoe4G258600, Aqcoe3G344900, Aqcoe5G101600, Aqcoe3G037300, Aqcoe4G227800, Aqcoe1G215200, Aqcoe3G444700, Aqcoe1G252500, Aqcoe1G351600, Aqcoe6G028100,
Aqcoe5G271200, Aqcoe5G336800, Aqcoe7G106400, Aqcoe2G290200, Aqcoe2G139100, Aqcoe1G416800, Aqcoe6G160300, Aqcoe2G035900, Aqcoe5G140700, Aqcoe5G392300, Aqcoe2G137000, Aqcoe5G091200, Aqcoe5G412700, Aqcoe7G328300, Aqcoe4G232700, Aqcoe1G389900, Aqcoe2G008800, Aqcoe6G023400, Aqcoe7G412400, Aqcoe3G235100, Aqcoe3G434300, Aqcoe3G160600, Aqcoe1G024100, Aqcoe7G230900, Aqcoe3G276800,
Aqcoe3G089500, Aqcoe3G058800, Aqcoe1G306600, Aqcoe5G155500, Aqcoe1G234300, Aqcoe6G097500, Aqcoe2G280700, Aqcoe1G114500, Aqcoe5G030000, Aqcoe4G206400, Aqcoe4G018700, Aqcoe6G189200, Aqcoe2G274100, Aqcoe1G269500, Aqcoe4G181100, Aqcoe5G028300, Aqcoe2G215400, Aqcoe3G383100, Aqcoe3G022400, Aqcoe4G251000, Aqcoe4G310900, Aqcoe1G113700, Aqcoe7G202000, Aqcoe7G073100, Aqcoe1G188700,
Aqcoe3G217300, Aqcoe5G259500, Aqcoe5G197300, Aqcoe3G109000, Aqcoe1G223900, Aqcoe3G102500, Aqcoe3G064000, Aqcoe1G058300, Aqcoe7G101000, Aqcoe4G176500, Aqcoe3G148600, Aqcoe6G008500, Aqcoe3G273800, Aqcoe1G070800, Aqcoe2G074500, Aqcoe7G323600, Aqcoe1G188800, Aqcoe5G009400, Aqcoe5G405300, Aqcoe4G025600, Aqcoe7G209300, Aqcoe3G158300, Aqcoe1G204600, Aqcoe5G148300, Aqcoe3G144700,
Aqcoe3G421600, Aqcoe7G357100, Aqcoe1G245900, Aqcoe1G003700, Aqcoe5G044100, Aqcoe7G437900, Aqcoe4G175000, Aqcoe3G343400, Aqcoe1G282000, Aqcoe6G126400, Aqcoe3G144900, Aqcoe6G071100, Aqcoe1G028100, Aqcoe5G340400, Aqcoe2G340500, Aqcoe2G393500, Aqcoe4G303900, Aqcoe5G119700, Aqcoe5G116800, Aqcoe6G107000, Aqcoe3G166600, Aqcoe0493s0001, Aqcoe7G041800, Aqcoe3G071600, Aqcoe1G084300,
Aqcoe4G185600, Aqcoe2G074800, Aqcoe1G454500, Aqcoe1G359400, Aqcoe2G205000, Aqcoe1G292500, Aqcoe4G112100, Aqcoe3G100900, Aqcoe6G287600, Aqcoe0015s0007, Aqcoe3G358200, Aqcoe1G094000, Aqcoe7G123800, Aqcoe7G382500, Aqcoe1G096400, Aqcoe2G014100, Aqcoe5G433800, Aqcoe7G345600, Aqcoe6G105100, Aqcoe5G124800, Aqcoe5G017900, Aqcoe0016s0003, Aqcoe2G424100, Aqcoe2G350100, Aqcoe2G188500,
Aqcoe3G354900, Aqcoe1G101600, Aqcoe7G297500, Aqcoe5G030300, Aqcoe3G280600, Aqcoe7G020000, Aqcoe7G217800, Aqcoe4G095600, Aqcoe1G352200, Aqcoe2G060200, Aqcoe0079s0003, Aqcoe5G262400, Aqcoe7G317400, Aqcoe4G220300, Aqcoe1G217000, Aqcoe4G171100, Aqcoe3G402100, Aqcoe2G407200, Aqcoe5G453000, Aqcoe7G059600, Aqcoe3G438900, Aqcoe5G316400, Aqcoe5G463400, Aqcoe1G076200, Aqcoe2G401600,
Aqcoe3G110100, Aqcoe1G220100, Aqcoe2G185100, Aqcoe7G358700, Aqcoe2G122500, Aqcoe2G328200, Aqcoe1G221900, Aqcoe4G049800, Aqcoe7G072900, Aqcoe3G418300, Aqcoe3G366500, Aqcoe2G208600, Aqcoe1G148300, Aqcoe1G371300, Aqcoe5G032500, Aqcoe4G061800, Aqcoe6G057600, Aqcoe7G419000, Aqcoe3G004900, Aqcoe2G438000, Aqcoe1G498900, Aqcoe5G180300, Aqcoe5G196700, Aqcoe3G063900, Aqcoe3G209500,
Aqcoe5G027200, Aqcoe6G221700, Aqcoe5G308600, Aqcoe3G092600, Aqcoe4G003100, Aqcoe2G204000, Aqcoe4G226300, Aqcoe5G273900, Aqcoe3G364000, Aqcoe1G278700, Aqcoe2G287400, Aqcoe6G087600, Aqcoe7G251600, Aqcoe6G053900, Aqcoe2G414200, Aqcoe7G006300, Aqcoe1G468400, Aqcoe4G048500, Aqcoe5G159700, Aqcoe3G015600, Aqcoe6G281500, Aqcoe1G498800, Aqcoe1G054400, Aqcoe3G096700, Aqcoe4G163700,
Aqcoe6G024200, Aqcoe7G097700, Aqcoe5G194000, Aqcoe7G361700, Aqcoe1G071900, Aqcoe2G389200, Aqcoe6G259100, Aqcoe1G179400, Aqcoe3G219400, Aqcoe2G048600, Aqcoe5G449000, Aqcoe6G019000, Aqcoe6G037600, Aqcoe2G263600, Aqcoe6G041900, Aqcoe2G081500, Aqcoe1G460600, Aqcoe6G159500, Aqcoe1G325100, Aqcoe5G105700, Aqcoe1G289800, Aqcoe5G047800, Aqcoe4G054600, Aqcoe1G034600, Aqcoe2G101700,
Aqcoe7G183400, Aqcoe4G103500, Aqcoe2G319800, Aqcoe4G311000, Aqcoe5G209200, Aqcoe1G229800, Aqcoe5G357000, Aqcoe6G226700, Aqcoe7G389800, Aqcoe5G123300, Aqcoe3G082400, Aqcoe6G288400, Aqcoe3G167200, Aqcoe1G138600, Aqcoe1G226100, Aqcoe3G438500, Aqcoe1G448200, Aqcoe5G247900, Aqcoe3G376600, Aqcoe6G007100, Aqcoe6G268600, Aqcoe1G378900, Aqcoe1G141400, Aqcoe2G022500, Aqcoe7G172600,
Aqcoe7G189500, Aqcoe2G370000, Aqcoe3G070700, Aqcoe1G257100, Aqcoe1G325200, Aqcoe6G115400, Aqcoe6G004300, Aqcoe7G368700, Aqcoe5G386700, Aqcoe6G149800, Aqcoe3G181000, Aqcoe4G146900, Aqcoe1G353900, Aqcoe3G311600, Aqcoe2G265600, Aqcoe5G038500, Aqcoe6G023000, Aqcoe4G222500, Aqcoe2G392800, Aqcoe3G031100, Aqcoe7G406500, Aqcoe6G050000, Aqcoe6G072300, Aqcoe1G002600, Aqcoe2G087600,
Aqcoe6G124600, Aqcoe5G035700, Aqcoe2G345000, Aqcoe5G331800, Aqcoe7G101900, Aqcoe4G090300, Aqcoe6G272600, Aqcoe6G324100, Aqcoe6G309900, Aqcoe5G125400, Aqcoe6G231500, Aqcoe4G144300, Aqcoe2G112800, Aqcoe4G293600, Aqcoe1G265600, Aqcoe4G086700, Aqcoe4G286500, Aqcoe1G037800, Aqcoe3G305400, Aqcoe3G296100, Aqcoe5G376600, Aqcoe1G487600, Aqcoe5G095500, Aqcoe3G044500, Aqcoe3G419700,
Aqcoe5G102000, Aqcoe4G007200, Aqcoe2G069900, Aqcoe7G052200, Aqcoe5G244300, Aqcoe6G174400, Aqcoe3G250600, Aqcoe2G385200, Aqcoe6G105500, Aqcoe2G163100, Aqcoe6G290100, Aqcoe5G337300, Aqcoe4G058600, Aqcoe5G310100, Aqcoe2G436500, Aqcoe7G306100, Aqcoe5G441400, Aqcoe7G167500, Aqcoe1G434300, Aqcoe7G082700, Aqcoe7G095700, Aqcoe3G210000, Aqcoe7G102100, Aqcoe4G298100, Aqcoe1G260300,
Aqcoe1G301900, Aqcoe2G130900, Aqcoe4G108200, Aqcoe1G469900, Aqcoe5G463800, Aqcoe5G445700, Aqcoe3G390600, Aqcoe6G159900, Aqcoe6G008000, Aqcoe3G063600, Aqcoe6G139300, Aqcoe5G370800, Aqcoe2G260700, Aqcoe1G191500, Aqcoe4G029800, Aqcoe7G378100, Aqcoe1G014700, Aqcoe1G163800, Aqcoe3G004800, Aqcoe2G330300, Aqcoe7G047100, Aqcoe5G210900, Aqcoe7G076100, Aqcoe7G170700, Aqcoe7G091400,
Aqcoe1G245200, Aqcoe5G330100, Aqcoe2G429200, Aqcoe7G033000, Aqcoe3G314200, Aqcoe4G215900, Aqcoe5G021300, Aqcoe3G385100, Aqcoe7G072800, Aqcoe4G299400, Aqcoe2G210100, Aqcoe0192s0001, Aqcoe2G213800, Aqcoe6G262100, Aqcoe2G279800, Aqcoe1G437500, Aqcoe7G425700, Aqcoe5G203900, Aqcoe7G071000, Aqcoe5G028400, Aqcoe1G052000, Aqcoe2G400300, Aqcoe7G020600, Aqcoe7G144800, Aqcoe5G471400,
Aqcoe3G047100, Aqcoe6G302400, Aqcoe2G206400, Aqcoe6G099200, Aqcoe7G134300, Aqcoe5G455700, Aqcoe3G385700, Aqcoe5G241600, Aqcoe4G247800, Aqcoe6G221900, Aqcoe2G275700, Aqcoe2G288200, Aqcoe3G015700, Aqcoe7G281700, Aqcoe2G038600, Aqcoe7G343400, Aqcoe7G269300, Aqcoe6G259000, Aqcoe7G067800, Aqcoe5G131100, Aqcoe5G193100, Aqcoe6G114300, Aqcoe5G370300, Aqcoe3G091000, Aqcoe1G120400,
Aqcoe4G215500, Aqcoe2G419100, Aqcoe6G123700, Aqcoe5G076900, Aqcoe6G299900, Aqcoe5G029600, Aqcoe6G013400, Aqcoe3G168400, Aqcoe5G089600, Aqcoe2G142000, Aqcoe4G214300, Aqcoe5G112300, Aqcoe3G172500, Aqcoe7G145100, Aqcoe3G063400, Aqcoe4G310300, Aqcoe5G337800, Aqcoe3G044900, Aqcoe3G372900, Aqcoe7G154100, Aqcoe2G028600, Aqcoe2G084400, Aqcoe7G409600, Aqcoe6G266500, Aqcoe3G333400,
Aqcoe2G155200, Aqcoe6G322000, Aqcoe4G103200, Aqcoe3G391000, Aqcoe3G390900, Aqcoe3G093100, Aqcoe5G171100, Aqcoe6G150800, Aqcoe5G130500, Aqcoe6G274400, Aqcoe3G248400, Aqcoe4G009400, Aqcoe2G317100, Aqcoe1270s0001, Aqcoe7G405800, Aqcoe4G102800, Aqcoe5G459200, Aqcoe2G425900, Aqcoe3G011400, Aqcoe4G209100, Aqcoe0009s0023, Aqcoe2G037200, Aqcoe1G501900, Aqcoe1G014000, Aqcoe3G030200,
Aqcoe6G326700, Aqcoe3G211800, Aqcoe3G056800, Aqcoe7G427600, Aqcoe1G414400, Aqcoe4G158600, Aqcoe1G056000, Aqcoe1G010300, Aqcoe6G165400, Aqcoe7G033400, Aqcoe5G146700, Aqcoe7G132200, Aqcoe2G306900, Aqcoe4G018100, Aqcoe1G420100, Aqcoe3G232500, Aqcoe5G154700, Aqcoe6G082600, Aqcoe5G243600, Aqcoe5G145100, Aqcoe5G342300, Aqcoe7G072700, Aqcoe3G140500, Aqcoe1G069500, Aqcoe3G241800,
Aqcoe5G478500, Aqcoe5G110800, Aqcoe4G258900, Aqcoe5G157300, Aqcoe6G084800, Aqcoe7G330800, Aqcoe5G082800, Aqcoe7G115200, Aqcoe6G296100, Aqcoe5G358000, Aqcoe1G214500, Aqcoe3G049000, Aqcoe5G142200, Aqcoe2G215000, Aqcoe3G331900, Aqcoe6G215300, Aqcoe3G248500, Aqcoe0018s0005, Aqcoe1G482200, Aqcoe3G158800, Aqcoe1G303900, Aqcoe6G148900, Aqcoe7G025100, Aqcoe3G017700, Aqcoe1G396600,
Aqcoe2G006200, Aqcoe5G183900, Aqcoe3G060400, Aqcoe3G374000, Aqcoe2G025200, Aqcoe3G399400, Aqcoe0035s0001, Aqcoe7G094700, Aqcoe5G115200, Aqcoe7G400900, Aqcoe2G205400, Aqcoe5G047700, Aqcoe3G369800, Aqcoe5G403300, Aqcoe4G022800, Aqcoe1G442100, Aqcoe2G167500, Aqcoe2G130600, Aqcoe5G141200, Aqcoe3G242400, Aqcoe5G098600, Aqcoe6G031800, Aqcoe3G079700, Aqcoe3G370800, Aqcoe3G120400,
Aqcoe7G356700, Aqcoe3G328900, Aqcoe7G206400, Aqcoe5G367700, Aqcoe7G356300, Aqcoe3G027500, Aqcoe2G429900, Aqcoe3G239300, Aqcoe3G093200, Aqcoe3G283400, Aqcoe6G164300, Aqcoe1G198500, Aqcoe7G133400, Aqcoe7G148800, Aqcoe5G385500, Aqcoe7G385300, Aqcoe2G155400, Aqcoe6G176600, Aqcoe4G095800, Aqcoe1G175000, Aqcoe3G027000, Aqcoe3G086100, Aqcoe7G030800, Aqcoe5G113900, Aqcoe7G279700,
Aqcoe7G031600, Aqcoe2G198400, Aqcoe3G310100, Aqcoe6G088500, Aqcoe6G219500, Aqcoe5G429400, Aqcoe7G157600, Aqcoe6G203800, Aqcoe1G470200, Aqcoe7G188600, Aqcoe2G332700, Aqcoe3G081500, Aqcoe5G395300, Aqcoe1G382100, Aqcoe5G345600, Aqcoe5G254100, Aqcoe6G101100, Aqcoe3G202600, Aqcoe5G352600, Aqcoe1G199600, Aqcoe1G255700, Aqcoe3G105100, Aqcoe5G425700, Aqcoe7G295400, Aqcoe7G262200,
Aqcoe1G499000, Aqcoe3G020800, Aqcoe1G020800, Aqcoe3G405100, Aqcoe6G099800, Aqcoe6G133900, Aqcoe2G418900, Aqcoe2G325300, Aqcoe3G074700, Aqcoe5G137400, Aqcoe7G078200, Aqcoe5G102900, Aqcoe1G143100, Aqcoe7G127400, Aqcoe6G256500, Aqcoe1G019400, Aqcoe2G027300, Aqcoe2G021600, Aqcoe5G171500, Aqcoe5G464900, Aqcoe6G192100, Aqcoe1G011700, Aqcoe7G063900, Aqcoe3G211700, Aqcoe5G197100,
Aqcoe2G047200, Aqcoe5G210600, Aqcoe4G025000, Aqcoe2G323000, Aqcoe3G174900, Aqcoe6G023500, Aqcoe3G118100, Aqcoe1G176300, Aqcoe2G178600, Aqcoe5G465500, Aqcoe5G156200, Aqcoe5G181300, Aqcoe5G190300, Aqcoe0020s0004, Aqcoe5G050700, Aqcoe1G191200, Aqcoe5G404200, Aqcoe2G036700, Aqcoe7G153400, Aqcoe2G007700, Aqcoe3G271300, Aqcoe1G431900, Aqcoe3G065500, Aqcoe1G224800, Aqcoe1G221800,
Aqcoe3G136200, Aqcoe6G168300, Aqcoe1G385500, Aqcoe5G278500, Aqcoe4G293300, Aqcoe1G389000, Aqcoe7G367800, Aqcoe7G031300, Aqcoe5G163500, Aqcoe3G045000, Aqcoe6G118000, Aqcoe5G321000, Aqcoe5G268300, Aqcoe3G384800, Aqcoe5G351500, Aqcoe3G020600, Aqcoe3G146800, Aqcoe3G256000, Aqcoe1G163900, Aqcoe2G434900, Aqcoe5G371600, Aqcoe5G102800, Aqcoe7G016500, Aqcoe1G298700, Aqcoe0446s0001,
Aqcoe6G082900, Aqcoe7G393300, Aqcoe2G237100, Aqcoe2G008000, Aqcoe7G301300, Aqcoe1G124200, Aqcoe2G315900, Aqcoe3G139100, Aqcoe7G003600, Aqcoe6G109100, Aqcoe7G336800, Aqcoe1G296800, Aqcoe1G346900, Aqcoe7G213000, Aqcoe4G154800, Aqcoe5G209300, Aqcoe1G079000, Aqcoe2G068400, Aqcoe2G124100, Aqcoe5G098100, Aqcoe4G190800, Aqcoe5G401700, Aqcoe4G149700, Aqcoe5G162800, Aqcoe7G289800,
Aqcoe1G163100, Aqcoe1G205600, Aqcoe6G296800, Aqcoe1G064600, Aqcoe7G071900, Aqcoe6G093800, Aqcoe5G381400, Aqcoe5G169200, Aqcoe3G035400, Aqcoe7G291700, Aqcoe6G180600, Aqcoe6G256100, Aqcoe5G224700, Aqcoe5G142800, Aqcoe3G394500, Aqcoe7G304000, Aqcoe1G383800, Aqcoe2G009600, Aqcoe2G053100, Aqcoe5G152600, Aqcoe2G114200, Aqcoe2G204900, Aqcoe2G427300, Aqcoe4G101400, Aqcoe5G141700,
Aqcoe7G236300, Aqcoe1G318800, Aqcoe3G238400, Aqcoe2G146600, Aqcoe1G077500, Aqcoe1G413100, Aqcoe7G271300, Aqcoe5G263000, Aqcoe6G220000, Aqcoe4G287000, Aqcoe7G153200, Aqcoe7G031500, Aqcoe1G182200, Aqcoe1G053000, Aqcoe2G434400, Aqcoe7G087100, Aqcoe1G101100, Aqcoe5G350900, Aqcoe6G210000, Aqcoe1G170700, Aqcoe2G395100, Aqcoe2G147200, Aqcoe5G096000, Aqcoe5G097900, Aqcoe6G156900,
Aqcoe5G472400, Aqcoe1G280700, Aqcoe2G286900, Aqcoe1G033800, Aqcoe4G274100, Aqcoe1G459700, Aqcoe1G141700, Aqcoe5G320900, Aqcoe1G064000, Aqcoe2G138100, Aqcoe6G260000, Aqcoe2G014200, Aqcoe4G128600, Aqcoe1G434000, Aqcoe3G436500, Aqcoe4G221600, Aqcoe2G074700, Aqcoe5G282600, Aqcoe1G220500, Aqcoe5G003900, Aqcoe3G373200, Aqcoe5G176000, Aqcoe6G014400, Aqcoe3G425700, Aqcoe3G088800,
Aqcoe1G255500, Aqcoe1G180300, Aqcoe7G152000, Aqcoe3G210200, Aqcoe7G154000, Aqcoe5G050400, Aqcoe1G461400, Aqcoe3G097000, Aqcoe3G280800, Aqcoe7G406700, Aqcoe7G360200, Aqcoe5G378500, Aqcoe1G417600, Aqcoe7G044400, Aqcoe2G232600, Aqcoe1G287300, Aqcoe3G015200, Aqcoe5G357500, Aqcoe2G044800, Aqcoe7G096700, Aqcoe2G233000, Aqcoe7G002000, Aqcoe7G161400, Aqcoe2G013600, Aqcoe2G111700,
Aqcoe5G350800, Aqcoe2G059700, Aqcoe3G006200, Aqcoe1G181900, Aqcoe6G000600, Aqcoe1G183200, Aqcoe7G010400, Aqcoe3G254400, Aqcoe7G237200, Aqcoe3G200100, Aqcoe2G033700, Aqcoe5G143100, Aqcoe1G374400, Aqcoe5G173100, Aqcoe3G269300, Aqcoe6G106300, Aqcoe3G443200, Aqcoe1G169200, Aqcoe1G380300, Aqcoe2G189000, Aqcoe7G130100, Aqcoe7G155700, Aqcoe7G110900, Aqcoe7G027600, Aqcoe5G276500,
Aqcoe1G503200, Aqcoe5G341900, Aqcoe4G004400, Aqcoe7G314500, Aqcoe2G180900, Aqcoe3G415300, Aqcoe2G001100, Aqcoe5G182200, Aqcoe4G250900, Aqcoe5G001700, Aqcoe3G396200, Aqcoe7G157900, Aqcoe6G235000, Aqcoe5G196200, Aqcoe6G205800, Aqcoe3G120100, Aqcoe2G069700, Aqcoe7G025000, Aqcoe1G112200, Aqcoe5G053200, Aqcoe5G298200, Aqcoe3G342000, Aqcoe1G157600, Aqcoe7G111000, Aqcoe2G068100,
Aqcoe5G217700, Aqcoe7G267000, Aqcoe2G066800, Aqcoe3G314500, Aqcoe7G312500, Aqcoe5G464200, Aqcoe6G278100, Aqcoe7G439600, Aqcoe3G045300, Aqcoe3G311300, Aqcoe7G317800, Aqcoe5G202400, Aqcoe6G016600, Aqcoe5G453300, Aqcoe2G209600, Aqcoe7G102700, Aqcoe6G019300, Aqcoe1G324400, Aqcoe7G196800, Aqcoe2G239400, Aqcoe7G003000, Aqcoe3G134900, Aqcoe5G476400, Aqcoe1G377900, Aqcoe7G376000,
Aqcoe7G162800, Aqcoe7G174400, Aqcoe3G094600, Aqcoe6G216300, Aqcoe5G019000, Aqcoe1G119200, Aqcoe7G141000, Aqcoe5G430400, Aqcoe1G157100, Aqcoe7G072500, Aqcoe0056s0006, Aqcoe7G377100, Aqcoe1G312200, Aqcoe1G133500, Aqcoe4G023400, Aqcoe7G055700, Aqcoe1G306800, Aqcoe1G150200, Aqcoe7G148900, Aqcoe4G042200, Aqcoe1G377000, Aqcoe6G278400, Aqcoe4G311300, Aqcoe5G157000, Aqcoe3G198200,
Aqcoe1G382500, Aqcoe5G090700, Aqcoe1G497000, Aqcoe1G385000, Aqcoe1G194000, Aqcoe4G279100, Aqcoe2G123700, Aqcoe3G314000, Aqcoe3G031600, Aqcoe2G060300, Aqcoe7G262100, Aqcoe3G048900, Aqcoe3G299400, Aqcoe1G155600, Aqcoe5G038400, Aqcoe5G133800, Aqcoe4G041100, Aqcoe1G489000, Aqcoe3G231400, Aqcoe4G072600, Aqcoe5G034000, Aqcoe6G027400, Aqcoe5G042400, Aqcoe7G440500, Aqcoe3G444100,
Aqcoe6G060500, Aqcoe4G271000, Aqcoe7G202200, Aqcoe2G295100, Aqcoe1G491100, Aqcoe4G130800, Aqcoe3G086900, Aqcoe5G047400, Aqcoe5G251600, Aqcoe1G310800, Aqcoe5G106100, Aqcoe2G023400, Aqcoe5G013900, Aqcoe5G134700, Aqcoe5G324000, Aqcoe7G044300, Aqcoe5G436100, Aqcoe5G438600, Aqcoe4G118800, Aqcoe3G040900, Aqcoe1G444400, Aqcoe7G430000, Aqcoe3G121800, Aqcoe6G043800, Aqcoe1G138800,
Aqcoe1G383600, Aqcoe3G400400, Aqcoe6G212400, Aqcoe5G301400, Aqcoe5G073800, Aqcoe4G182700, Aqcoe6G041400, Aqcoe2G378500, Aqcoe6G134100, Aqcoe1G083100, Aqcoe3G019100, Aqcoe6G125200, Aqcoe5G062000, Aqcoe3G259300, Aqcoe3G356200, Aqcoe5G289500, Aqcoe5G267600, Aqcoe7G044500, Aqcoe4G290700, Aqcoe7G222100, Aqcoe7G061500, Aqcoe7G341400, Aqcoe3G229900, Aqcoe1G039500, Aqcoe3G349600,
Aqcoe7G322000, Aqcoe3G081000, Aqcoe4G171200, Aqcoe3G192700, Aqcoe2G080700, Aqcoe6G186900, Aqcoe3G431200, Aqcoe1G230900, Aqcoe3G095200, Aqcoe7G011900, Aqcoe2G388100, Aqcoe5G188500, Aqcoe3G105700, Aqcoe5G195000, Aqcoe5G062800, Aqcoe2G159600, Aqcoe7G267600, Aqcoe6G092800, Aqcoe3G419100, Aqcoe3G086300, Aqcoe2G058500, Aqcoe6G034800, Aqcoe1G272300, Aqcoe7G305200, Aqcoe3G267100,
Aqcoe1G396000, Aqcoe1G348600, Aqcoe2G013000, Aqcoe6G246500, Aqcoe4G132000, Aqcoe6G113100, Aqcoe3G144500, Aqcoe3G238100, Aqcoe4G077700, Aqcoe5G059400, Aqcoe7G016700, Aqcoe6G268700, Aqcoe6G092400, Aqcoe2G142700, Aqcoe3G153400, Aqcoe2G169400, Aqcoe7G408700, Aqcoe5G025200, Aqcoe1G326500, Aqcoe3G313500, Aqcoe2G411000, Aqcoe7G041400, Aqcoe1G343800, Aqcoe7G233000, Aqcoe6G012600,
Aqcoe5G147300, Aqcoe1G016300, Aqcoe7G010700, Aqcoe5G408600, Aqcoe2G101000, Aqcoe5G394300, Aqcoe6G322400, Aqcoe2G296200, Aqcoe5G467200, Aqcoe4G224600, Aqcoe7G093000, Aqcoe6G288900, Aqcoe2G305800, Aqcoe7G080400, Aqcoe1G192600, Aqcoe3G336400, Aqcoe1G325500, Aqcoe1G462300, Aqcoe2G116000, Aqcoe1G272600, Aqcoe5G278700, Aqcoe2G195400, Aqcoe1G311700, Aqcoe1G459900, Aqcoe3G436700,
Aqcoe3G341100, Aqcoe1G003900, Aqcoe6G201700, Aqcoe7G045300, Aqcoe5G248000, Aqcoe3G129600, Aqcoe7G302200, Aqcoe2G224000, Aqcoe2G112900, Aqcoe7G204200, Aqcoe6G276000, Aqcoe4G048400, Aqcoe1G081000, Aqcoe5G168400, Aqcoe5G066700, Aqcoe4G002700, Aqcoe6G036800, Aqcoe5G297800, Aqcoe1G150700, Aqcoe4G080200, Aqcoe7G042500, Aqcoe3G128800, Aqcoe3G124100, Aqcoe7G116400, Aqcoe2G409200,
Aqcoe1G095500, Aqcoe5G310800, Aqcoe5G155900, Aqcoe1G115100, Aqcoe5G107400, Aqcoe5G428300, Aqcoe3G126800, Aqcoe6G009500, Aqcoe4G288800, Aqcoe3G258500, Aqcoe3G026400, Aqcoe2G084500, Aqcoe5G368200, Aqcoe3G352700, Aqcoe7G073800, Aqcoe3G187800, Aqcoe3G279600, Aqcoe4G234800, Aqcoe7G017800, Aqcoe5G054900, Aqcoe3G177000, Aqcoe1G312100, Aqcoe3G236700, Aqcoe1G413900, Aqcoe2G313500,
Aqcoe5G475700, Aqcoe5G380200, Aqcoe6G013300, Aqcoe7G088400, Aqcoe6G015400, Aqcoe5G420600, Aqcoe1G420900, Aqcoe3G416600, Aqcoe7G301900, Aqcoe5G460900, Aqcoe1G169400, Aqcoe2G069400, Aqcoe6G201200, Aqcoe5G057400, Aqcoe2G372500, Aqcoe6G090100, Aqcoe3G083000, Aqcoe3G006800, Aqcoe3G320000, Aqcoe4G014900, Aqcoe1G451900, Aqcoe5G084100, Aqcoe1G320800, Aqcoe2G235700, Aqcoe1G026700,
Aqcoe6G048400, Aqcoe5G368600, Aqcoe3G156900, Aqcoe5G099600, Aqcoe3G078600, Aqcoe6G089900, Aqcoe1G342000, Aqcoe5G026900, Aqcoe3G342600, Aqcoe0009s0022, Aqcoe2G310500, Aqcoe3G109300, Aqcoe2G118800, Aqcoe6G064800, Aqcoe2G240200, Aqcoe7G356900, Aqcoe1G009100, Aqcoe4G002200, Aqcoe5G058100, Aqcoe1G338900, Aqcoe3G206100, Aqcoe3G308700, Aqcoe6G279200, Aqcoe7G069100, Aqcoe1G424400,
Aqcoe6G224200, Aqcoe5G141800, Aqcoe7G076000, Aqcoe5G153300, Aqcoe1G110400, Aqcoe3G087100, Aqcoe1G156900, Aqcoe6G254500, Aqcoe7G007100, Aqcoe1G047400, Aqcoe7G138900, Aqcoe1G432400, Aqcoe7G365700, Aqcoe5G141600, Aqcoe5G383100, Aqcoe7G440200, Aqcoe7G357800, Aqcoe7G332000, Aqcoe1G465300, Aqcoe6G183300, Aqcoe5G452200, Aqcoe2G283600, Aqcoe7G093400, Aqcoe1G400100, Aqcoe7G404400,
Aqcoe3G246400, Aqcoe5G079900, Aqcoe6G076000, Aqcoe2G353500, Aqcoe1G387900, Aqcoe2G010000, Aqcoe7G081700, Aqcoe1G356100, Aqcoe3G008000, Aqcoe7G152100, Aqcoe5G196100, Aqcoe5G214000, Aqcoe1G165000, Aqcoe7G238500, Aqcoe6G152400, Aqcoe7G225500, Aqcoe1G161800, Aqcoe3G380000, Aqcoe5G283200, Aqcoe3G086600, Aqcoe5G234100, Aqcoe6G127400, Aqcoe5G219800, Aqcoe2G021800, Aqcoe1G390000
